EMBL GEMs Hymenobacter daecheongensis DSM 21074: TCA cycle
Organism: Hymenobacter daecheongensis DSM 21074
3 reactions and 6 genes.
The model file names no subsystems; reactions are grouped by the subsystem or pathway that their identifiers have in BiGG, VMH, KEGG or MetaCyc, so a group may be only a fragment of its pathway.

1. Pyruvate carboxylase (PC), EC 6.4.1.1
   ATP + Bicarbonate + Pyruvate → ADP + H+ + Oxaloacetate + Phosphate  (cytosol)
   Genes: WP_073107889.1 or WP_073111372.1

2. Pyruvate dehydrogenase (dihydrolipoamide dehydrogenase) reversible (PDHcr), EC 1.8.1.4
   Nicotinamide adenine dinucleotide + Dihydrolipoamide → H+ + Nicotinamide adenine dinucleotide - reduced + Lipoamide  (cytosol)
   Genes: WP_073110908.1 or WP_073112347.1 or WP_073112511.1

3. Oxoglutarate dehydrogenase (lipoamide) (AKGDa), EC 1.2.4.2
   2-Oxoglutarate + H+ + Lipoamide ⇌ CO2 + S Succinyldihydrolipoamide  (cytosol)
   Genes: WP_073110893.1